Methylglyoxal degradation in Vespula germanica

Class: Secondary metabolite metabolism. Proteins placed by automatic annotation (unreviewed entries).

Sub-pathway: (R)-lactate from methylglyoxal
Step 1 of 2: lactoylglutathione lyase (EC 4.4.1.5). Genes: HZH68_010385 (A0A834JTY6)
  (R)-S-lactoylglutathione = methylglyoxal + glutathione [RHEA:19069]
